Carnitine biosynthesis in Phanerochaete carnosa HHB-10118-sp

Class: Amine and polyamine biosynthesis. Proteins placed by automatic annotation (unreviewed entries).

Member: trimethyllysine dioxygenase (EC 1.14.11.8). Genes: PHACADRAFT_252822 (K5WH90)
  N(6),N(6),N(6)-trimethyl-L-lysine + 2-oxoglutarate + O2 = (3S)-3-hydroxy-N(6),N(6),N(6)-trimethyl-L-lysine + succinate + CO2 [RHEA:14181]
